Pathway: Benzoate degradation - Tessaracoccus palaemonis
KEGG pathway tej00362
Organism: Tessaracoccus palaemonis (Prokaryotes > Bacteria > Actinomycetota > Tessaracoccus)
Genes are placed on KEGG's reference pathway by orthology. The organism may not use every step.
Only part of this genome's gene assignments is listed here.
Class: Metabolism > Xenobiotics biodegradation and metabolism

Reactions:
Cyclohexane-1-carboxylate => trans-4-Hydroxycyclohexanecarboxylate. Cyclohexane-1-carboxylate + 2 Reduced ferredoxin + Oxygen + 2 H+ <=> trans-4-Hydroxycyclohexanecarboxylate + 2 Oxidized ferredoxin + H2O (R13327, EC 1.14.15.40). Catalysed by 3-phenylpropionate/trans-cinnamate dioxygenase ferredoxin reductase component: KDB89_14180.
Catechol => 2-Hydroxymuconate semialdehyde. Catechol + Oxygen <=> 2-Hydroxymuconate semialdehyde (R00816, EC 1.13.11.2). Catalysed by catechol 2,3-dioxygenase: KDB89_12800.
Acetoacetyl-CoA => Acetyl-CoA. 2 Acetyl-CoA <=> CoA + Acetoacetyl-CoA (R00238, EC 2.3.1.9). Catalysed by acetyl-CoA C-acetyltransferase: KDB89_11350.
3-Sulfocatechol => 2-Hydroxymuconate. 3-Sulfocatechol + Oxygen + H2O <=> 2-Hydroxymuconate + Sulfite (R07795, EC 1.13.11.2). Catalysed by catechol 2,3-dioxygenase: KDB89_12800.
